Purine nucleoside salvage in Amblyomma maculatum

Class: Purine metabolism. Proteins placed by automatic annotation (unreviewed entries).

Member: purine-nucleoside phosphorylase (EC 2.4.2.1). Genes: G3MGH6
  inosine + phosphate = alpha-D-ribose 1-phosphate + hypoxanthine [RHEA:27646]
  guanosine + phosphate = alpha-D-ribose 1-phosphate + guanine [RHEA:13233]
  2'-deoxyguanosine + phosphate = 2-deoxy-alpha-D-ribose 1-phosphate + guanine [RHEA:27738]
  2'-deoxyinosine + phosphate = 2-deoxy-alpha-D-ribose 1-phosphate + hypoxanthine [RHEA:27750]
